Monobactam biosynthesis - Brevundimonas intermedia
KEGG pathway bir00261
Organism: Brevundimonas intermedia (Prokaryotes > Bacteria > Alphaproteobacteria > Brevundimonas)
Derived from the reference map by orthology, which does not show that the pathway is active here.
Only part of this genome's gene assignments is listed here.
Class: Metabolism > Biosynthesis of other secondary metabolites

Reactions
Sulfate => Adenylyl sulfate. ATP + Sulfate <=> Diphosphate + Adenylyl sulfate (R00529, EC 2.7.7.4). Catalysed by bifunctional enzyme CysN/CysC: cysN (ACETKC_04445); sulfate adenylyltransferase subunit 2: cysD (ACETKC_04440).
Pyruvate + L-Aspartate 4-semialdehyde => (2S,4S)-4-Hydroxy-2,3,4,5-tetrahydrodipicolinate. L-Aspartate 4-semialdehyde + Pyruvate <=> (2S,4S)-4-Hydroxy-2,3,4,5-tetrahydrodipicolinate + H2O (R10147, EC 4.3.3.7). Catalysed by 4-hydroxy-tetrahydrodipicolinate synthase: dapA (ACETKC_09040).
(2S,4S)-4-Hydroxy-2,3,4,5-tetrahydrodipicolinate => 2,3,4,5-Tetrahydrodipicolinate. 2,3,4,5-Tetrahydrodipicolinate + NAD+ + H2O <=> (2S,4S)-4-Hydroxy-2,3,4,5-tetrahydrodipicolinate + NADH + H+ (R04198, EC 1.17.1.8). Catalysed by 4-hydroxy-tetrahydrodipicolinate reductase: dapB (ACETKC_00435).
(2S,4S)-4-Hydroxy-2,3,4,5-tetrahydrodipicolinate => 2,3,4,5-Tetrahydrodipicolinate. 2,3,4,5-Tetrahydrodipicolinate + NADP+ + H2O <=> (2S,4S)-4-Hydroxy-2,3,4,5-tetrahydrodipicolinate + NADPH + H+ (R04199, EC 1.17.1.8). Catalysed by 4-hydroxy-tetrahydrodipicolinate reductase: dapB.
